# beta-Lactam resistance - Pseudomonas fakonensis
KEGG pathway pfak01501
Organism: Pseudomonas fakonensis (Prokaryotes > Bacteria > other Gammaproteobacteria > Pseudomonas)
The steps and any description are KEGG's general ones. This genome's genes are matched to them by orthology.
Class: Human Diseases > Drug resistance: antimicrobial

The beta-lactam antibiotics are the most widely used group of antibiotics, which exert their effect by interfering with the structural crosslinking of peptidoglycans in bacterial cell walls. Over the past decades, a rapid increase in the number of beta-lactam-resistant clinical isolates is observed. Bacterial resistance to beta-lactam antibiotics can be achieved by any of the following strategies: producing inactivating enzymes called beta-lactamases, altering the beta-lactam targets of penicillin-binding proteins (PBPs), reducing transport of beta-lactams into the periplasmic space via changes in porins, and using the mechanisms for exclusion of beta-lactams by way of efflux pumps. Resistance may result from intrinsic properties of organisms, through gene mutations, and through plasmid- and transposon-specified genes.

Interactions and regulation (reference wiring, genes placed by orthology):
- Key: -> activation, -| inhibition, => induced expression, =| repressed expression, --- binding, -+- dissociation, ..> indirect effect, -/- lost interaction, ... state change.
- KSS94_15205 [oprD]/KSS94_20545 [oprD] -> beta-Lactam antibiotics
- beta-Lactam antibiotics -| KSS94_25360 [mrcA]; mrdA; KSS94_04865 [ftsI]; the complex of ttgB/KSS94_05050 [acrB]/KSS94_13390 [acrB] + ttgA/KSS94_05055 [acrA]/KSS94_13395 [acrA] + KSS94_24425 [tolC] group (KSS94_24425 [tolC], KSS94_04640 [tolC], KSS94_05330 [oprM], KSS94_12750 [oprM])
- beta-Lactam antibiotics -> KSS94_04985 [ampG] (indirect effect)
- KSS94_04985 [ampG] -> nagZ (indirect effect)
- KSS94_14665 [ampC] -| beta-Lactam antibiotics

Genes:
- KSS94_15205: OprD family porin [K18093; EC 3.4.21.-]
- KSS94_20545: OprD family porin [K18093; EC 3.4.21.-]
- KSS94_04985: AmpG family muropeptide MFS transporter [K08218]
- nagZ (KSS94_08565): beta-N-acetylhexosaminidase [K01207; EC 3.2.1.52]
- KSS94_14665: beta-lactamase [K01467; EC 3.5.2.6]
- KSS94_02210: RNA ligase RtcB family protein [K18148]
- KSS94_05055: efflux RND transporter periplasmic adaptor subunit [K03585]
- ttgA (KSS94_05340): toluene efflux RND transporter periplasmic adaptor subunit TtgA [K03585]
- KSS94_13395: efflux RND transporter periplasmic adaptor subunit [K03585]
- KSS94_05050: multidrug efflux RND transporter permease subunit [K18138]
- ttgB (KSS94_05335): multidrug efflux RND transporter permease subunit TtgB [K18138]
- KSS94_13390: multidrug efflux RND transporter permease subunit [K18138]
- KSS94_05330: AdeC/AdeK/OprM family multidrug efflux complex outer membrane factor [K18139]
- KSS94_12750: efflux transporter outer membrane subunit [K18139]
- KSS94_24425: TolC family outer membrane protein [K12340]
- KSS94_04640: TolC family protein [K12340]
- KSS94_25360: penicillin-binding protein 1A [K05366; EC 2.4.99.28, 3.4.16.4]
- mrdA (KSS94_03185): penicillin-binding protein 2 [K05515; EC 3.4.16.4]
- mrdA (KSS94_11840): penicillin-binding protein 2 [K05515; EC 3.4.16.4]
- KSS94_04865: penicillin-binding protein 2 [K03587; EC 3.4.16.4]
